Fatty acids biosynthesis in Candidatus Nanohalobia archaeon BNXNv

Genome GCA_029232205.1 (Other_Archaea); 1 of 15 orthologous groups present.

- FabG, 3-oxoacyl-[acyl-carrier-protein] reductase (COG1028; EC 1.1.1.100): HBNXNv_0543 (WEL23395.1, 254 aa)
Not found in this genome: AccA (COG0825), AccB (COG0511), AccC (COG0439), AccD (COG0777), FabD (COG0331), FabH (COG0332), FabA (COG0764), FabI (COG0623), FabB (COG0304), PaaJ (COG0183), FadB (COG1250), CaiD (COG1024), CaiA (COG1960), AcpP (COG0236)
